Organism: Microvirga vignae. Proteins placed by automatic annotation (unreviewed entries).

Sub-pathway: AMP from ADP
Step 1 of 1: adenylate kinase (EC 2.7.4.3). Genes: adk (AA309_00230, A0A0H1RIM9)
  AMP + ATP = 2 ADP [RHEA:12973]

Sub-pathway: AMP from adenine
Step 1 of 1: adenine phosphoribosyltransferase (EC 2.4.2.7). Genes: apt (AA309_09990, A0A0H1RDT0)
  AMP + diphosphate = 5-phospho-alpha-D-ribose 1-diphosphate + adenine [RHEA:16609]

Pathway: AMP biosynthesis via salvage pathway (purine metabolism) in Microvirga vignae.
